Ligand: ST6GAL1
Organism: Pan troglodytes

Receptors in cell-cell communication lists:
1. CD22 (B-cell receptor CD22): listed by ConnectomeDB2025; inferred from the human pair; PMID 1717156
2. EGFR: listed by ConnectomeDB2025; inferred from the human pair; PMID 29402301